Pathway: Glycerophospholipid metabolism - Octadecabacter arcticus
KEGG pathway oar00564
Organism: Octadecabacter arcticus (Prokaryotes > Bacteria > Alphaproteobacteria > Octadecabacter)
Derived from the reference map by orthology, which does not show that the pathway is active here.
Class: Metabolism > Lipid metabolism

[Reactions]
Phosphatidate => CDP-diacylglycerol. CTP + Phosphatidate <=> Diphosphate + CDP-diacylglycerol (R01799, EC 2.7.7.41). Catalysed by phosphatidate cytidylyltransferase: OA238_c21650, cdsA2 (OA238_c30790).
1,2-Diacyl-sn-glycerol => Phosphatidate. ATP + 1,2-Diacyl-sn-glycerol <=> ADP + Phosphatidate (R02240, EC 2.7.1.107). Catalysed by diacylglycerol kinase (ATP): OA238_c33540.
sn-Glycerol 3-phosphate <=> Glycerone phosphate. sn-Glycerol 3-phosphate + NAD+ <=> Glycerone phosphate + NADH + H+ (R00842, EC 1.1.1.94). Catalysed by glycerol-3-phosphate dehydrogenase (NAD(P)+): gpsA (OA238_c41690).
1-Acyl-sn-glycerol 3-phosphate => Phosphatidate. Phosphatidate + CoA <=> 1-Acyl-sn-glycerol 3-phosphate + Acyl-CoA (R02241, EC 2.3.1.51). Catalysed by 1-acyl-sn-glycerol-3-phosphate acyltransferase: OA238_c13200, OA238_c19760, OA238_c37310.
sn-Glycerol 3-phosphate <=> Glycerone phosphate. sn-Glycerol 3-phosphate + NADP+ <=> Glycerone phosphate + NADPH + H+ (R00844, EC 1.1.1.94). Catalysed by glycerol-3-phosphate dehydrogenase (NAD(P)+): gpsA.
sn-Glycerol 3-phosphate <=> Glycerone phosphate. sn-Glycerol 3-phosphate + FAD <=> Glycerone phosphate + FADH2 (R00848, EC 1.1.5.3). Catalysed by glycerol-3-phosphate dehydrogenase: glpD1 (OA238_c00360), glpD3 (OA238_c42240), OA238_c43380.
sn-Glycerol 3-phosphate => 1-Acyl-sn-glycerol 3-phosphate. sn-Glycerol 3-phosphate + Acyl-CoA <=> 1-Acyl-sn-glycerol 3-phosphate + CoA (R00851, EC 2.3.1.15). Catalysed by glycerol-3-phosphate O-acyltransferase: OA238_c04420.
sn-Glycerol 3-phosphate => CDP-glycerol. CTP + sn-Glycerol 3-phosphate <=> Diphosphate + CDP-glycerol (R00856, EC 2.7.7.39). Catalysed by glycerol-3-phosphate cytidylyltransferase: OA238_118p0190.
sn-Glycerol 3-phosphate => 1-Acyl-sn-glycerol 3-phosphate. Acyl phosphate + sn-Glycerol 3-phosphate <=> 1-Acyl-sn-glycerol 3-phosphate + Orthophosphate (R12241, EC 2.3.1.275). Catalysed by acyl phosphate:glycerol-3-phosphate acyltransferase: OA238_c37560.
CDP-diacylglycerol => Phosphatidylglycerophosphate. CDP-diacylglycerol + sn-Glycerol 3-phosphate <=> CMP + Phosphatidylglycerophosphate (R01801, EC 2.7.8.5). Catalysed by CDP-diacylglycerol---glycerol-3-phosphate 3-phosphatidyltransferase: OA238_c37910.
Phosphatidylglycerophosphate => Phosphatidylglycerol. Phosphatidylglycerophosphate + H2O <=> Phosphatidylglycerol + Orthophosphate (R02029, EC 3.1.3.27). Catalysed by phosphatidylglycerophosphatase A: pgpA (OA238_c19150).
CDP-diacylglycerol + Phosphatidylglycerol => Cardiolipin. Phosphatidylglycerol + CDP-diacylglycerol <=> Cardiolipin + CMP (R02030, EC 2.7.8.41). Catalysed by cardiolipin synthase (CMP-forming): OA238_c37910.
CDP-diacylglycerol => Phosphatidylcholine. CDP-diacylglycerol + Choline <=> CMP + Phosphatidylcholine (R05794, EC 2.7.8.24). Catalysed by phosphatidylcholine synthase: OA238_c32160.

[Other genes on the map]
OA238_c27320: lysophospholipase L2-like protein [K01048; EC 3.1.1.5]

[Compounds on the reference map, across all species]
Acyl-CoA; L-Serine; Acetaldehyde; sn-Glycerol 3-phosphate; Glycerone phosphate; Choline; Phosphatidylcholine; Ethanolamine; CDP-diacylglycerol; CDP-choline; Phosphatidylglycerol; Ethanolamine phosphate; Phosphatidylethanolamine; Phosphatidate; CDP-glycerol; CDP-ethanolamine; Choline phosphate; sn-Glycerol 1-phosphate; 1,2-Diacyl-sn-glycerol; sn-Glycero-3-phosphocholine; 1-Acyl-sn-glycerol 3-phosphate; 1-Phosphatidyl-D-myo-inositol; N-Methylethanolamine phosphate; sn-Glycero-3-phosphoethanolamine; Phosphatidyl-N-methylethanolamine; Acetylcholine; Phosphatidylserine; Acylglycerone phosphate; 1-Acylglycerophosphoinositol; L-Serine-phosphoethanolamine; Phosphatidylglycerophosphate; 2-Acyl-sn-glycerol 3-phosphate; 1-Acyl-sn-glycero-3-phosphocholine; 2-Acyl-sn-glycero-3-phosphocholine; Phosphatidyl-N-dimethylethanolamine; 1-Acyl-sn-glycero-3-phosphoethanolamine; 3-(O-Geranylgeranyl)-sn-glycerol 1-phosphate; 2,3-Bis-(O-geranylgeranyl)-sn-glycerol 1-phosphate; 2-Acyl-sn-glycero-3-phosphoethanolamine; 2-Acyl-sn-glycero-3-phosphoserine; Aminoacyl-phosphatidylglycerol; Cardiolipin; Triethanolamine; Diethanolamine; Phosphodimethylethanolamine; CDP-2,3-bis-(O-geranylgeranyl)-sn-glycerol; 1-Acyl-sn-glycero-3-phosphoserine; 1-Acyl-sn-glycero-3-phosphoglycerol; Monolysocardiolipin; Diacylglycerylhomoserine; Diacylglyceryl-N,N,N-trimethylhomoserine; 2,3-Bis-(O-geranylgeranyl)-sn-glycero-1-phospho-L-serine; 2,3-Bis-(O-phytanyl)-sn-glycerol 1-phosphate; Heptaprenylglyceryl phosphate; Heptaprenylglycerol; Diacetylheptaprenylglycerol

[Related pathways]
Glycolysis / Gluconeogenesis; Glycine, serine and threonine metabolism; Glycerolipid metabolism; Inositol phosphate metabolism; Pyruvate metabolism
